Cytoskeleton organisation > actin and tubulin folding > Prefoldin co-chaperone complex > component PFD2
Setaria viridis, MapMan bin assignment (PLAZA 5.0)

Identifier: 20.3.2.2
Parent bin: Cytoskeleton organisation > actin and tubulin folding > Prefoldin co-chaperone complex

Genes assigned to this bin (2):
- LOC117854275 (prefoldin subunit 2)
- LOC117833034 (prefoldin subunit 2)
